L-cysteine biosynthesis in Kribbella pittospori

Class: Amino-acid biosynthesis. Proteins placed by automatic annotation (unreviewed entries).

Sub-pathway: L-cysteine from L-homocysteine and L-serine
Step 1 of 2: cystathionine beta-synthase (EC 4.2.1.22). Genes: E0H73_33315 (A0A4R0KBX9)
  L-homocysteine + L-serine = L,L-cystathionine + H2O [RHEA:10112]
